Organism: Entomoplasma freundtii BARC 318, genome GCF_002804205.1 (Mycoplasmota); 1 of 15 orthologous groups of one pathway present.

- AcpP, Acyl carrier protein (COG0236): EFREU_RS03065 (WP_100609669.1, 74 aa)
Not found in this genome: AccA (COG0825), AccB (COG0511), AccC (COG0439), AccD (COG0777), FabD (COG0331), FabH (COG0332), FabG (COG1028), FabA (COG0764), FabI (COG0623), FabB (COG0304), PaaJ (COG0183), FadB (COG1250), CaiD (COG1024), CaiA (COG1960)

Pathway or system: Fatty acids biosynthesis.
